L-ornithine biosynthesis II

Organism: Aquilegia coerulea
Source: AcoeruleaCyc enzyme list, placed on PMN pathways by enzyme name (computationally predicted pathway/genome database)

Identifier: ARGININE-SYN4-PWY
Pathway class: L-Ornithine Biosynthesis
Evidence in the reference record: computational

Summary (from the reference record of this pathway):
General Background L-ornithine is an amino acid, but it is not a component of proteins nor is it coded for by DNA. In mammals, it plays a role in the urea cycle for the disposal of ammonia where it is synthesized from L-arginine by arginase 1. It is also a precursor of L-arginine synthesis in the urea cycle and nitric oxide biosynthesis II (mammals). The initial steps of ornithine biosynthesis in lower organisms proceeds either via N acetylated intermediates or the use of a dedicated carrier protein to protect the intermediates. This is presumed to prevent the spontaneous cyclization of glutamate derivatives, which leads to proline biosynthesis [PMID 12633501]. Indeed in mammals, L-glutamate-5-semialdehyde can spontaneously cyclize to (S)-1-pyrroline-5-carboxylate, an intermediate in L-proline biosynthesis I. In lower organisms that lack the nitric oxide biosynthesis II (mammals) and urea cycle, ornithine participates in the de novo biosynthesis of L-arginine. About this Pathway This pathway describes the de novo biosynthesis of L-ornithine from 2-oxoglutarate which occurs in the mitochondria. L-glutamate is formed from 2-oxoglutarate within the mitochondrial matrix by the mitochondrial glutamate dehydrogenases [PMID 8207021]. L-glutamate is then converted to L-glutamate-5-semialdehyde by mitochondrial δ-1-pyrroline-5-carboxylate synthase [PMID 8761662]. The conversion of L-glutamate-5-semialdehyde to L-ornithine occurs within the mitochondrial lumen by ornithine aminotransferase [PMID 2507357]. At this point, L-ornithine can enter either nitric oxide biosynthesis II (mammals) or urea cycle to synthesize L-arginine.

Reaction steps:
1. NAD(P)H + 2-oxoglutarate + ammonium + H+ <=> NAD(P)+ + H2O + L-glutamate (EC 1.4.1.3; GLUTAMATE-DEHYDROGENASE-NADP+-RXN)
   enzyme: glutamate dehydrogenase, encoded by Aqcoe1G058600, Aqcoe3G242600, Aqcoe7G137500
2. L-glutamate + ATP => γ-L-glutamyl 5-phosphate + ADP (EC 2.7.2.11; GLUTKIN-RXN)
   enzyme: glutamate 5-kinase, encoded by Aqcoe1G098700, Aqcoe2G232300
3. γ-L-glutamyl 5-phosphate + NADPH + H+ => L-glutamate 5-semialdehyde + phosphate + NADP+ (EC 1.2.1.41; GLUTSEMIALDEHYDROG-RXN)
   enzyme: glutamate-5-semialdehyde dehydrogenase, encoded by Aqcoe1G098700, Aqcoe2G232300
4. L-glutamate + L-glutamate 5-semialdehyde => L-ornithine + 2-oxoglutarate (EC 2.6.1.13; ORNITHINE-GLU-AMINOTRANSFERASE-RXN)
   enzyme: ornithine aminotransferase, encoded by Aqcoe1G187900

Genes (6): Aqcoe1G058600, Aqcoe3G242600, Aqcoe7G137500, Aqcoe1G098700, Aqcoe2G232300, Aqcoe1G187900
